Organism: Oryza sativa Japonica Group
Source: MapMan bin assignment (MapMan store resource 541)

Genes assigned to this bin (3):
- LOC4350496 (ER lumen protein-retaining receptor)
- LOC4339403 (ER lumen protein-retaining receptor A)
- LOC4335613 (ER lumen protein-retaining receptor)

MapMan bin: Vesicle trafficking > retrograde trafficking > protein cargo receptor activities > K/HDEL-signature cargo receptor (ERD2)
Identifier: 22.2.2.4
Parent bin: Vesicle trafficking > retrograde trafficking > protein cargo receptor activities
